# Thiamine metabolism - Thermococcus indicus
KEGG pathway tic00730
Organism: Thermococcus indicus (Prokaryotes > Archaea > Methanobacteriota > Thermococcus)
Projected from a reference pathway through KEGG orthologs, so not all of it need apply to this organism.
Class: Metabolism > Metabolism of cofactors and vitamins

Thiamine biosynthesis, archaea, AIR (+ NAD+) => TMP/TPP (module M00896, complete in this genome)
Step 1: Glycine + NAD+ => ADP-5-ethyl-4-methylthiazole-2-carboxylate. NAD+ + Glycine + Hydrogen sulfide <=> Nicotinamide + ADP-5-ethyl-4-methylthiazole-2-carboxylate + 3 H2O (R12026, EC 2.4.2.59). Catalysed by sulfide-dependent adenosine diphosphate thiazole synthase: FH039_06460.
Step 2: ADP-5-ethyl-4-methylthiazole-2-carboxylate => 2-(2-Carboxy-4-methylthiazol-5-yl)ethyl phosphate. Reaction R10711. No gene is listed for this step.
Step 3: New starting compound: Aminoimidazole ribotide => 4-Amino-2-methyl-5-(phosphooxymethyl)pyrimidine. Aminoimidazole ribotide + S-Adenosyl-L-methionine <=> 4-Amino-2-methyl-5-(phosphooxymethyl)pyrimidine + 5'-Deoxyadenosine + L-Methionine + Formate + CO (R03472, EC 4.1.99.17). Catalysed by phosphomethylpyrimidine synthase: thiC (FH039_06470).
Step 4: 4-Amino-2-methyl-5-(phosphooxymethyl)pyrimidine => 4-Amino-5-hydroxymethyl-2-methylpyrimidine diphosphate. ATP + 4-Amino-2-methyl-5-(phosphooxymethyl)pyrimidine <=> ADP + 4-Amino-5-hydroxymethyl-2-methylpyrimidine diphosphate (R04509, EC 2.7.4.7). Catalysed by hydroxymethylpyrimidine kinase / phosphomethylpyrimidine kinase / thiamine-phosphate diphosphorylase: thiD (FH039_06455).
Step 5: 4-Amino-5-hydroxymethyl-2-methylpyrimidine diphosphate + 2-(2-Carboxy-4-methylthiazol-5-yl)ethyl phosphate => Thiamin monophosphate. 4-Amino-5-hydroxymethyl-2-methylpyrimidine diphosphate + 2-(2-Carboxy-4-methylthiazol-5-yl)ethyl phosphate <=> Thiamin monophosphate + Diphosphate + CO2 (R10712, EC 2.5.1.3). Catalysed by hydroxymethylpyrimidine kinase / phosphomethylpyrimidine kinase / thiamine-phosphate diphosphorylase: thiD.
Step 6: Thiamin monophosphate => Thiamin diphosphate. ATP + Thiamin monophosphate <=> ADP + Thiamin diphosphate (R00617, EC 2.7.4.16). Catalysed by thiamine-monophosphate kinase: FH039_05135.

Thiamine salvage pathway, HMP/HET => TMP (module M00899, partly present)
Step 1: 5-(2-Hydroxyethyl)-4-methylthiazole => 4-Methyl-5-(2-phosphooxyethyl)thiazole. Reaction R04448. No gene is listed for this step.
Step 2: New starting compound: 4-Amino-5-hydroxymethyl-2-methylpyrimidine => 4-Amino-2-methyl-5-(phosphooxymethyl)pyrimidine. ATP + 4-Amino-5-hydroxymethyl-2-methylpyrimidine <=> ADP + 4-Amino-2-methyl-5-(phosphooxymethyl)pyrimidine (R03471, EC 2.7.1.49). Catalysed by hydroxymethylpyrimidine kinase / phosphomethylpyrimidine kinase / thiamine-phosphate diphosphorylase: thiD.
Step 3: 4-Amino-2-methyl-5-(phosphooxymethyl)pyrimidine => 4-Amino-5-hydroxymethyl-2-methylpyrimidine diphosphate. Reaction R04509 (thiD), as in step 4 of module M00896.
Step 4: 4-Amino-5-hydroxymethyl-2-methylpyrimidine diphosphate + 4-Methyl-5-(2-phosphooxyethyl)thiazole => Thiamin monophosphate. 4-Amino-5-hydroxymethyl-2-methylpyrimidine diphosphate + 4-Methyl-5-(2-phosphooxyethyl)thiazole <=> Diphosphate + Thiamin monophosphate (R03223, EC 2.5.1.3). Catalysed by hydroxymethylpyrimidine kinase / phosphomethylpyrimidine kinase / thiamine-phosphate diphosphorylase: thiD.

Further reactions
  Adenylyl-[sulfur-carrier protein] => Thiocarboxy-[sulfur-carrier protein]. [Enzyme]-S-sulfanylcysteine + Adenylyl-[sulfur-carrier protein] + Reduced acceptor <=> AMP + Thiocarboxy-[sulfur-carrier protein] + [Enzyme]-cysteine + Acceptor (R07461, EC 2.8.1.4). Catalysed by tRNA uracil 4-sulfurtransferase: FH039_09325, thiI (FH039_09345).
  Thiamin diphosphate => Thiamin monophosphate. Thiamin diphosphate + H2O <=> Thiamin monophosphate + Orthophosphate (R00615, EC 3.6.1.15). Catalysed by nucleoside-triphosphatase: FH039_09050.
  Thiamin diphosphate => Thiamin triphosphate. Thiamin diphosphate + ADP <=> Thiamin triphosphate + AMP (R11319, EC 2.7.4.3). Catalysed by adenylate kinase: FH039_02980, FH039_03480, FH039_08470.

Compounds on the reference map, across all species
NAD+; Pyridoxal phosphate; Pyruvate; Glycine; Thiamin diphosphate; L-Tyrosine; L-Cysteine; D-Glyceraldehyde 3-phosphate; Thiamine; Thiamin monophosphate; 4-Amino-5-hydroxymethyl-2-methylpyrimidine; Thiamine acetic acid; Thiamin triphosphate; Aminoimidazole ribotide; 5-(2-Hydroxyethyl)-4-methylthiazole; 4-Methyl-5-(2-phosphooxyethyl)thiazole; 4-Amino-2-methyl-5-(phosphooxymethyl)pyrimidine; 4-Amino-5-hydroxymethyl-2-methylpyrimidine diphosphate; Thiamine aldehyde; 1-Deoxy-D-xylulose 5-phosphate; Iminoglycine; Sulfur-carrier protein; [Enzyme]-cysteine; [Enzyme]-S-sulfanylcysteine; Adenylyl-[sulfur-carrier protein]; Thiocarboxy-[sulfur-carrier protein]; N-Formyl-4-amino-5-aminomethyl-2-methylpyrimidine; 2-[(2R,5Z)-2-Carboxy-4-methylthiazol-5(2H)-ylidene]ethyl phosphate; 2-(2-Carboxy-4-methylthiazol-5-yl)ethyl phosphate; 4-Amino-5-aminomethyl-2-methylpyrimidine; ADP-5-ethyl-4-methylthiazole-2-carboxylate

Modules complete in this genome
  Thiamine biosynthesis, archaea, AIR (+ NAD+) => TMP/TPP (M00896)

Related pathways
  Glycolysis / Gluconeogenesis; Purine metabolism; Glycine, serine and threonine metabolism; Cysteine and methionine metabolism; Phenylalanine, tyrosine and tryptophan biosynthesis; Vitamin B6 metabolism
